Pathway: Teichoic acid biosynthesis - Pseudoclavibacter triregionum
KEGG pathway psev00552
Organism: Pseudoclavibacter triregionum (Prokaryotes > Bacteria > Actinomycetota > Pseudoclavibacter)
Projected from a reference pathway through KEGG orthologs, so not all of it need apply to this organism.
Class: Metabolism > Glycan biosynthesis and metabolism

Reactions
- di-trans,poly-cis-Undecaprenyl diphosphate => di-trans,poly-cis-Undecaprenyl phosphate. di-trans,poly-cis-Undecaprenyl diphosphate + H2O <=> di-trans,poly-cis-Undecaprenyl phosphate + Orthophosphate (R05627, EC 3.6.1.27). Catalysed by undecaprenyl-diphosphatase: uppP (USB125703_01900).
- UDP-N-acetyl-D-glucosamine + di-trans,poly-cis-Undecaprenyl phosphate => N-Acetyl-alpha-D-glucosaminyl-diphospho-ditrans,octacis-undecaprenol. UDP-N-acetyl-D-glucosamine + di-trans,poly-cis-Undecaprenyl phosphate <=> N-Acetyl-alpha-D-glucosaminyl-diphospho-ditrans,octacis-undecaprenol + UMP (R12859, EC 2.7.8.33). Catalysed by UDP-GlcNAc:undecaprenyl-phosphate/decaprenyl-phosphate GlcNAc-1-phosphate transferase: wecA (USB125703_01575).
